Gut microbiome atlas model msp_0701, a genome-scale metabolic model of unclassified Pseudoflavonifractor (metagenomic species pangenome msp_0701): subsystems with one or two reactions
The model file names no subsystems; reactions are grouped by the subsystem or pathway that their identifiers have in BiGG, VMH, KEGG or MetaCyc, so a group may be only a fragment of its pathway.

(aminomethyl)phosphonate degradation
- H2O + PPi -> 2 Phosphate + 2 H+ in the cytosol. Pyrophosphate phosphohydrolase (EC 3.6.1.1), no gene assigned.

Nitrogen metabolism
- NADH + 2 H+ + Hydroxylamine -> H2O + NAD + NH3 in the cytosol. Ammonia:(acceptor) oxidoreductase (EC 1.7.1.10, 1.7.99.1), no gene assigned.
- ADP + Carbamoylphosphate -> ATP + H+ + Carbamate in the cytosol. ATP:carbamate phosphotransferase (EC 2.7.2.2), no gene assigned.

pyruvate fermentation to acetate and lactate I
- NAD + CoA + Pyruvate -> NADH + CO2 + Acetyl-CoA in the cytosol. pyruvate:NAD+ 2-oxidoreductase (CoA-acetylating) (EC 1.2.4.1, 1.8.1.4, 2.3.1.12, 1.2.1.51), no gene assigned.

superoxide radicals degradation
- 2 O2- -> O2 + H2O2 in the cytosol. Superoxide:superoxide oxidoreductase (EC 1.15.1.1), no gene assigned.

D-Alanine metabolism
- L-Alanine <-> D-Alanine in the cytosol. L-Alanine racemase (EC 5.1.1.1), no gene assigned.
- ATP + 2 D-Alanine -> ADP + Phosphate + H+ + Ala-Ala in the cytosol. D-AlanineD-Alanine ligase (ADP-forming) (EC 6.3.2.4), no gene assigned.

superpathway of chorismate metabolism
- H2O + GTP -> Formate + H+ + 7,8-Dihydroneopterin 3'-triphosphate in the cytosol. GTP 7,8-8,9-dihydrolase (EC 3.5.4.16), no gene assigned.

Sulfur metabolism
- H2O + 3-phosphoadenylylsulfate -> Phosphate + H+ + APS in the cytosol. 3'-Phospho-5'-adenylyl sulfate 3'(2')-phosphohydrolase (EC 3.1.3.7), no gene assigned.
- H2O + O2 + Sulfite -> H2O2 + Sulfate + H+ in the cytosol. Sulfite:oxygen oxidoreductase (EC 1.8.3.1), no gene assigned.

S-methyl-5-thio-alpha-D-ribose 1-phosphate degradation II
- MTTL + O-Acetyl-L-homoserine -> Acetate + L-Methionine + H+ in the cytosol. O-Acetyl-L-homoserine acetate-lyase (adding methanethiol) (EC 2.5.1.49, 4.2.99.10), no gene assigned.

sorbitol biosynthesis II
- D-Glucose + D-Fructose -> Gluconolactone + Sorbitol in the cytosol. D-Glucose:D-fructose oxidoreductase (EC 1.1.99.28), no gene assigned.

beta-Alanine metabolism
- Acrylyl-CoA + FADH2 -> FAD + Propionyl-CoA in the cytosol. Propanoyl-CoA:(acceptor) 2,3-oxidoreductase (EC 1.3.99.3), no gene assigned.

Carbon fixation in photosynthetic organisms
- D-fructose-6-phosphate + Glyceraldehyde3-phosphate <-> D-Xylulose5-phosphate + D-Erythrose4-phosphate in the cytosol. D-Fructose 6-phosphate:D-glyceraldehyde-3-phosphate glycolaldehyde (EC 2.2.1.1), no gene assigned.
- Sedoheptulose 1,7-bisphosphate <-> Glycerone-phosphate + D-Erythrose4-phosphate in the cytosol. Sedoheptulose 1,7-bisphosphate D-glyceraldehyde-3-phosphate-lyase (EC 4.1.2.13), no gene assigned.

Biotin metabolism
- PPi + Biotinyl-5-AMP -> ATP + H+ + BIOT in the cytosol. Biotin:CoA ligase (AMP-forming) (EC 6.2.1.11, 6.3.4.9, 6.3.4.10, 6.3.4.11, 6.3.4.15), no gene assigned.
- Biotinyl-5-AMP + Apo-[carboxylase] -> AMP + Holo-[carboxylase] in the cytosol. Biotinyl-5'-AMP:apo-[carboxylase] ligase (AMP-forming) (EC 6.3.4.9, 6.3.4.10, 6.3.4.11, 6.3.4.15), no gene assigned.

Inositol phosphate metabolism
- H2O + Inositol 1-phosphate -> Phosphate + H+ + L-Inositol in the cytosol. myo-Inositol 1-phosphate phosphahydrolase (EC 3.1.3.25), no gene assigned.
- H2O + Inositol 4-phosphate -> Phosphate + H+ + L-Inositol in the cytosol. myo-Inositol 4-phosphate phosphahydrolase (EC 3.1.3.25), no gene assigned.

L-idonate degradation
- NADH + H+ + 5-Dehydrogluconate -> NAD + GLCN in the cytosol. D-Gluconate:NAD+ 5-oxidoreductase (EC 1.1.1.69), no gene assigned.
- NADPH + H+ + 5-Dehydrogluconate -> NADP + GLCN in the cytosol. D-Gluconate:NADP+ 5-oxidoreductase (EC 1.1.1.69), no gene assigned.

sedoheptulose bisphosphate bypass
- ATP + Sedoheptulose7-phosphate -> ADP + Sedoheptulose 1,7-bisphosphate in the cytosol. ATP:Sedoheptulose 7-phosphate 1-phosphotransferase (EC 2.7.1.11), no gene assigned.

L-lysine biosynthesis I
- Pyruvate + L-Aspartate4-semialdehyde -> 2 H2O + H+ + Dihydrodipicolinate in the cytosol. L-Aspartate-4-semialdehyde hydro-lyase (adding pyruvate and (EC 4.2.1.52), no gene assigned.

C5-Branched dibasic acid metabolism
- Succinyl-CoA + Itaconate <-> Succinate + Itaconyl-CoA in the cytosol. Succinyl-CoA:citramalate CoA-transferase (EC 2.8.3.7), no gene assigned.

Cyanoamino acid metabolism
- H2O + (R)-Amygdalin -> D-Glucose + (R)-Prunasin in the cytosol. amygdalin beta-glucosidase (EC 3.2.1.117), no gene assigned.
- H2O + (R)-Prunasin -> D-Glucose + Mandelonitrile in the cytosol. (R)-Prunasin beta-D-glucohydrolase (EC 3.2.1.118), no gene assigned.

methylglyoxal degradation VI
- NADH + H+ + D-Lactaldehyde -> NAD + (R)-1,2-Propanediol in the cytosol. (R)-Propane-1,2-diol:NAD+ oxidoreductase (EC 1.1.1.77), no gene assigned.

superpathway of seleno-compound metabolism
- O-Acetyl-L-serine + Selenide <-> Acetate + H+ + Selenocysteine in the cytosol. O3-Acetyl-L-serine acetate-lyase (adding hydrogen sulfide) (EC 2.5.1.47), no gene assigned.

4-hydroxyphenylacetate degradation
- H+ + 5-Carboxy-2-oxohept-3-enedioate -> CO2 + 2-Oxohept-3-enedioate in the cytosol. 5-Oxopent-3-ene-1,2,5-tricarboxylate carboxy-lyase (EC 4.1.1.68), no gene assigned.

D-Arginine and D-ornithine metabolism
- H2O + NADP + 2,4-Diaminopentanoate <-> NADPH + NH3 + H+ + 2-Amino-4-oxopentanoate in the cytosol. D-threo-2,4-diaminopentanoate:NADP+ oxidoreductase(phosphorylating) (EC 1.2.1.12, 1.4.1.12), no gene assigned.

Steroid biosynthesis
- S-Adenosyl-L-methionine + Zymosterol -> S-Adenosyl-homocysteine + H+ + Fecosterol in the cytosol. S-Adenosyl-L-methionine:zymosterol C-methyltransferase (EC 2.1.1.41), no gene assigned.
- S-Adenosyl-L-methionine + Cycloartenol -> S-Adenosyl-homocysteine + H+ + 24-Methylenecycloartanol in the cytosol. rxn07312 (EC 2.1.1.41), no gene assigned.

Lipopolysaccharide biosynthesis
- H2O + UDP-3-O-(beta-hydroxymyristoyl)-N-acetylglucosamine -> Acetate + UDP-3-O-(beta-hydroxymyristoyl)-D-glucosamine in the cytosol. UDP-3-O-acetylglucosamine deacetylase (EC 3.5.1.-), no gene assigned.
- Sedoheptulose7-phosphate <-> D-Glycero-D-manno-heptose7-phosphate in the cytosol. sedoheptulose 7-phosphate isomerase (EC 5.-.-.-), no gene assigned.

lactose degradation II
- H2O + 3-Ketolactose -> beta-D-Glucose + 3-Keto-beta-D-galactose in the cytosol. 3-Ketolactose galactohydrolase (EC 3.2.1.23), no gene assigned.

Phenylpropanoid biosynthesis
- H2O + beta-D-Glucosyl-2-coumarinate -> D-Glucose + 2-Coumarinate in the cytosol. beta-D-Glucosyl-2-coumarinate glucohydrolase (EC 3.2.1.21), no gene assigned.

Polycyclic aromatic hydrocarbon degradation
- NAD + Phthalate-4,5-cis-dihydrodiol -> NADH + H+ + 4,5-Dihydroxyphthalate in the cytosol. cis-4,5-dihydroxycyclohexa-1(6),2-diene-1,2-dicarboxylate:NAD+ (EC 1.3.1.64), no gene assigned.

Ethylbenzene degradation
- CoA + Benzoyl acetyl-CoA -> Acetyl-CoA + Benzoyl-CoA in the cytosol. rxn03796 (EC 2.3.1.16, 2.3.1.-), no gene assigned.

Styrene degradation
- H2O + Acrylamide -> NH3 + Acrylate in the cytosol. AMID5 (EC 3.5.1.4), no gene assigned.

poly(ribitol phosphate) wall teichoic acid biosynthesis I (B. subtilis)
- UDP-N-acetyl-D-mannosamine + Undecaprenyl diphospho N-acetyl-glucosamine <-> UDP + N-Acetyl-beta-D-mannosaminyl-1,4-N-acetyl-D- glucosaminyldiphosphoundecaprenol in the cytosol. UDP-N-acetyl-D-mannosamine:N-acetyl-beta-D- (EC 2.4.1.187), no gene assigned.

acetyl-CoA fermentation to butanoate II
- NADPH + H+ + Acetoacetyl-CoA -> NADP + 3-Hydroxybutanoyl-CoA in the cytosol. (S)-3-Hydroxybutanoyl-CoA:NADP+ oxidoreductase (EC 1.1.1.157), no gene assigned.

Butirosin and neomycin biosynthesis
- NADH + FMN + H+ -> NAD + FMNH2 in the cytosol. FMNH2:NAD+ oxidoreductase (EC 1.5.1.29), no gene assigned.
- NADPH + FMN + H+ -> NADP + FMNH2 in the cytosol. FMNH2:NADP+ oxidoreductase (EC 1.5.1.29), no gene assigned.

Biosynthesis of ansamycins
- ribose-5-phosphate + Aminofructose 6-phosphate -> Sedoheptulose7-phosphate + Iminoerythrose 4-phosphate in the cytosol. sedoheptulose-7-phosphate:D-glyceraldehyde-3-phosphate (EC 2.2.1.1), no gene assigned.

Naphthalene degradation
- NADH + H+ + 1-Naphthaldehyde -> NAD + 1-Naphthalenemethanol in the cytosol. alcohol:NAD+ oxidoreductase (EC 1.1.1.1), no gene assigned.
- NADH + H+ + 2-Naphthaldehyde -> NAD + (2-Naphthyl)methanol in the cytosol. alcohol:NAD+ oxidoreductase (EC 1.1.1.1), no gene assigned.

Caprolactam degradation
- FADH2 + 5-Carboxy-2-pentenoyl-CoA -> FAD + Adipyl-CoA in the cytosol. dicarboxylate acyl-coa dehydrogenase (c6:0) (EC 1.3.99.-), no gene assigned.

Carotenoid biosynthesis
- NADH + H+ + Abscisic aldehyde -> NAD + Xanthoxin in the cytosol. xanthoxin:NAD+ oxidoreductase (EC 1.1.1.288), no gene assigned.

kojibiose degradation
- Phosphate + H+ + 2-alpha-D-Glucosyl-D-glucose <-> D-Glucose + beta-D-Glucose 1-phosphate in the cytosol. 2-alpha-D-glucosyl-D-glucose:phosphate beta-D-glucosyltransferase (EC 2.4.1.230), no gene assigned.

oxalate degradation II
- Oxalate + Formyl-CoA <-> Formate + Oxalyl-CoA in the cytosol. formyl-CoA:oxalate CoA-transferase (EC 2.8.3.16), no gene assigned.

long-chain fatty acid activation
- ATP + CoA + H+ + Myristic acid -> PPi + AMP + Myristoyl-CoA in the cytosol. fatty-acid--CoA ligase (tetradecanoate) (EC 6.2.1.3), no gene assigned.

N-Glycan biosynthesis
- GDP-mannose + Dolichyl phosphate <-> GDP + Dolichyl phosphate D-mannose in the cytosol. GDPmannose:dolichyl-phosphate O-beta-D-mannosyltransferase (EC 2.4.1.83), no gene assigned.

S-adenosyl-L-methionine cycle I
- S-Ribosylhomocysteine -> Homocysteine + 4-5-dihydroxy-2-3-pentanedione in the cytosol. S-(5-deoxy-D-ribos-5-yl)-L-homocysteine homocysteine-lyase (EC 4.4.1.21), no gene assigned.

Ether lipid metabolism
- Acyl-CoA + 1-Alkyl-sn-glycero-3-phosphate -> CoA + 2-Acyl-1-alkyl-sn-glycero-3-phosphate in the cytosol. Acetyl-CoA:1-alkyl-sn-glycero-3-phosphate 2-O-acetyltransferase (EC 2.3.1.51), no gene assigned.

UREA CYCLE
- 2 ATP + NH3 + H2CO3 -> 2 ADP + Phosphate + H+ + Carbamoylphosphate in the cytosol. rxn07456 (EC 6.3.5.5), no gene assigned.

vancomycin resistance I
- H2O + Ala-Ala <-> 2 D-Alanine in the cytosol. D-Ala-D-Ala dipeptidase (EC 3.4.13.22, 3.4.17.14), no gene assigned.

Ascorbate and aldarate metabolism
- L-Ascorbate + H+ + Protein N-pros-phosphohistidine -> Protein histidine + L-Ascorbate 6-phosphate in the cytosol. rxn07486 (EC 2.7.1.69), no gene assigned.
- H2O + L-Galactose 1-phosphate -> Phosphate + H+ + L-Galactose in the cytosol. rxn07489 (EC 3.1.3.-), no gene assigned.

Biosynthesis of unsaturated fatty acids
- NADPH + H+ + 3-Oxostearoyl-CoA -> NADP + 3-Hydroxystearoyl-CoA in the cytosol. rxn07573 (EC 1.1.1.-), no gene assigned.

enterobacterial common antigen biosynthesis
- UDP-N-acetylglucosamine + Undecaprenylphosphate <-> UMP + Undecaprenyl diphospho N-acetyl-glucosamine in the cytosol. UDP-N-acetylglucosamine:undecaprenylphosphate N-acetylglucosamine -1-phosphate transferase (EC 2.7.8.33), no gene assigned.

superpathway of fatty acid biosynthesis II (plant)
- H2O + Palmitoyl-ACP -> H+ + Palmitate + ACP in the cytosol. fatty-acyl-ACP hydrolase (EC 3.1.2.14), no gene assigned.

superpathway of branched chain amino acid biosynthesis
- NADPH + H+ + 2-Aceto-2-hydroxybutanoate -> NADP + 2,3-Dihydroxy-3-methylvalerate in the cytosol. ketol-acid reductoisomerase (2-Acetolactate) (EC 1.1.1.86), no gene assigned.

spermine and spermidine degradation I
- Acetyl-CoA + Spermidine -> CoA + H+ + N1-Acetylspermidine in the cytosol. Spermidine acetyltransferase (EC 2.3.1.57), no gene assigned.

superpathway of phospholipid biosynthesis I (bacteria)
- Glycerol-3-phosphate + strcoa -> CoA + 1-octadecanoyl-sn-glycerol 3-phosphate in the cytosol. stearoyl-glycerol-3-phosphate O-acyltransferase (EC 2.3.1.15), no gene assigned.

ketogluconate metabolism
- NADP + L-Sorbosonate <-> NADPH + H+ + 2,5-diketo-D-gluconate in the cytosol. 2-dehydro-L-idonate:NADP+ 5-oxidoreductase (EC 1.1.1.274), no gene assigned.

ATP biosynthesis
- ADP [cytosol] + Phosphate [cytosol] + 4 H+ [extracellularC] -> H2O [cytosol] + ATP [cytosol] + 3 H+ [cytosol]. ATP synthase (four protons for one ATP) (periplasm) (EC 3.6.3.14, 7.1.2.2), no gene assigned.

L-leucine degradation I
- ADP + Phosphate + Isovaleryl-CoA -> ATP + CoA + Isovaleric acid in the cytosol. 4-Methyl-2-oxopentanoate:NAD+ oxidoreductase (EC 1.2.1.25), no gene assigned.